Organism: Pisum sativum
Source: MapMan bin assignment (PLAZA 5.0)

H3K9 (5):
Psat0s4293g0040, Psat0s4293g0120, Psat6g153280, Psat6g154280, Psat6g155120

H3K36 (4):
Psat0s3568g0080, Psat0s5414g0040, Psat3g068800, Psat7g232560

MapMan bin: Chromatin organisation > post-translational histone modification > histone lysine methylation > histone methylation reader activities
Identifier: 12.3.3.9
Parent bin: Chromatin organisation > post-translational histone modification > histone lysine methylation
Child terms with annotated genes: Chromatin organisation > post-translational histone modification > histone lysine methylation > histone methylation reader activities > histone H3K9 methylation reader (AGDP1) (5); Chromatin organisation > post-translational histone modification > histone lysine methylation > histone methylation reader activities > histone H3K36 methylation reader (EML) (4)
